Organism: Sinocyclocheilus anshuiensis. Proteins placed by automatic annotation (unreviewed entries).

Sub-pathway: succinyl-CoA from propanoyl-CoA
Step 1 of 3: propionyl-CoA carboxylase (EC 6.4.1.3). Genes: LOC107654247 (A0A671KXY5)
  propanoyl-CoA + hydrogencarbonate + ATP = (S)-methylmalonyl-CoA + ADP + phosphate + H(+) [RHEA:23720]
Step 1 of 3: propionyl-CoA carboxylase (EC 6.4.1.3). Genes: LOC107654247 (A0A671KXR0), pcca (A0A671SXR9)
  propanoyl-CoA + hydrogencarbonate + ATP = (S)-methylmalonyl-CoA + ADP + phosphate + H(+) [RHEA:23720]
  butanoyl-CoA + hydrogencarbonate + ATP = (2S)-ethylmalonyl-CoA + ADP + phosphate + H(+) [RHEA:59520]

Pathway: propanoyl-CoA degradation (metabolic intermediate metabolism) in Sinocyclocheilus anshuiensis.
